One subsystem of AGORA2 Parabacteroides goldsteinii CL02T12C30, a genome-scale metabolic model of Parabacteroides goldsteinii CL02T12C30, version 2.01: 21 reactions and 30 genes.
Reactions are grouped by the subsystem they have in other AGORA2 strains.

- (3S)-citramalyl-CoA(5-) <-> H2O + itaconyl-CoA(5-) in the cytoplasm. L-Citramalyl-CoA hydro-lyase, encoded by WP_007653372.1.
- Aminoacetaldehyde + H2O + NAD+ <-> Glycine + 2 H+ + NADH in the cytoplasm. aldehyde dehydrogenase (aminoacetaldehyde, nad[c]) (EC 1.2.1.3), encoded by WP_007653399.1.
- Acetate + ATP <-> Acetyl phosphate + ADP in the cytoplasm. acetate kinase (EC 2.7.2.1), encoded by WP_009859983.1 or HMPREF1076_RS02555.
- Acetyl-CoA + phosphate <-> Acetyl phosphate + CoA in the cytoplasm. phosphotransacetylase (EC 2.3.1.8), encoded by pta or HMPREF1076_RS02560.
- (R)-Acetoin <-> (S)-Acetoin in the cytoplasm. (R)-Acetoin racemase, encoded by HMPREF1076_RS23665 or rpe.
- D-Glyceraldehyde + H+ + NADH <-> Glycerol + NAD+ in the cytoplasm. alcohol dehydrogenase (glycerol) (EC 1.1.1.1), encoded by K6V26_RS09960.
- butanol + NAD+ <-> Butanal + H+ + NADH in the cytoplasm. alcohol dehydrogenase (butanol) (EC 1.1.1.-), encoded by HMPREF1076_RS20010 and unknown gene.
- 2 Ferricytochrome c + D-lactate -> 2 Ferrocytochrome C + 2 H+ + Pyruvate in the cytoplasm. D-Lactate dehydrogenase irreversible (EC 1.1.2.4, 1.1.2.5), encoded by HMPREF1076_RS18560.
- CO2 + Pyruvate <-> enol-Oxaloacetate + H+ in the cytoplasm. 2-Hydroxyethylenedicarboxylate carboxy-lyase (pyruvate-forming), encoded by WP_007653544.1.
- D-lactate + NAD+ <-> H+ + NADH + Pyruvate in the cytoplasm. D-Lactate Dehydrogenase (EC 1.1.1.28), encoded by HMPREF1076_RS18560 or HMPREF1076_RS18560.
- CoA + Pyruvate -> Acetyl-CoA + Formate in the cytoplasm. pyruvate formate lyase (EC 2.3.1.54), encoded by HMPREF1076_RS19150 or HMPREF1076_RS01260 or HMPREF1076_RS19145 or HMPREF1076_RS01255.
- Acetyl-CoA + Carboxybiotin-carboxyl-carrier protein -> Holocarboxylase (biotin covalent bound to Lys residue of apoC) + Malonyl-CoA in the cytoplasm. Acetyl-CoA:carbon-dioxide ligase (ADP-forming) (EC 6.4.1.2), encoded by (HMPREF1076_RS17920 or HMPREF1076_RS19695) and (HMPREF1076_RS19695 or HMPREF1076_RS17920).
- Acetyl-CoA + CO2 + Reduced ferredoxin <-> CoA + Oxidized ferredoxin + H+ + Pyruvate in the cytoplasm. Pyruvate-flavodoxin oxidoreductase (EC 1.2.7.-) (EC 1.2.7.1), encoded by HMPREF1076_RS22970.
- H2O + (S)-lactaldehyde + NAD+ -> 2 H+ + L-lactate + NADH in the cytoplasm. Lactaldehyde Dehydrogenase (EC 1.2.1.22), encoded by HMPREF1076_RS09055.
- L-lactate -> Acetaldehyde + Formate in the cytoplasm. S lactate acetaldehyde lyase formate forming, encoded by HMPREF1076_RS20940 or HMPREF1076_RS05175.
- glycolaldehyde + H+ + NADH <-> 1,2-Ethanediol + NAD+ in the cytoplasm. Lactaldehyde reductase (glycolaldehyde), encoded by WP_007659479.1 or HMPREF1076_RS26445.
- D-lactate + Ubiquinone-8 -> Pyruvate + Ubiquinol-8 in the cytoplasm. D-lactate dehydrogenase (EC 1.1.2.4), encoded by HMPREF1076_RS18560.
- L-malate + NADP+ -> CO2 + NADPH + Pyruvate in the cytoplasm. Malic Enzyme (NADP) (EC 1.1.1.40), encoded by HMPREF1076_RS19820.
- Dihydroxyacetone phosphate -> methylglyoxal + phosphate in the cytoplasm. Methylglyoxal Synthase (EC 4.2.3.3), encoded by K6V26_RS16470 or HMPREF1076_RS12150.
- Reduced glutathione + methylglyoxal -> (R)-S-lactoylglutathionate(1-) in the cytoplasm. Lactoylglutathione Lyase (EC 4.4.1.5), encoded by K6V26_RS17435 or HMPREF1076_RS13055.
- CO2 + H2O + Phosphoenolpyruvate -> H+ + Oxaloacetate + phosphate in the cytoplasm. phosphoenolpyruvate carboxylase (EC 4.1.1.31), encoded by HMPREF1076_RS06155.

Subsystem: Pyruvate metabolism